L-leucine biosynthesis in Prevotella brunnea

Class: Amino-acid biosynthesis. Proteins placed by automatic annotation (unreviewed entries).

Sub-pathway: L-leucine from 3-methyl-2-oxobutanoate
Step 4 of 4: branched-chain-amino-acid transaminase (EC 2.6.1.42). Genes: ETF27_10245 (A0A5C8GA27)
  L-leucine + 2-oxoglutarate = 4-methyl-2-oxopentanoate + L-glutamate [RHEA:18321]
  L-valine + 2-oxoglutarate = 3-methyl-2-oxobutanoate + L-glutamate [RHEA:24813]
  L-isoleucine + 2-oxoglutarate = (S)-3-methyl-2-oxopentanoate + L-glutamate [RHEA:24801]
